Organism: Saccharomyces cerevisiae

Inferred computationally, by protein orthology, from the curated human pathway; names of forms and residue numbers follow that pathway's proteins.

Steps:

(1) CYP51A1 demethylates LAN
Inputs: 3 H+ [cytosol] + LAN [endoplasmic reticulum membrane] + 3 O2 [cytosol] + 3 NADPH [cytosol]
Outputs: 3 NADP+ [cytosol] + 4,4DMCHtOL [endoplasmic reticulum membrane] + HCOOH [cytosol] + 4 H2O [cytosol]
Catalysed by: CYP51A1 (ERG11) [endoplasmic reticulum membrane], oxidoreductase activity, acting on paired donors, with incorporation or reduction of molecular oxygen, reduced flavin or flavoprotein as one donor, and incorporation of one atom of oxygen (EC 1.14.14.1)
Where:
  LAN = lanosterol
  4,4DMCHtOL = 4,4-dimethyl-5alpha-cholesta-8,14,24-trien-3beta-ol
  HCOOH = formate
References, PMID: 2007571, 11969204, 3771545, 20149798, 8619637
Follows, from another pathway: (S)-2,3-epoxysqualene => lanosterol
Leads on, in another pathway, to: 4,4-dimethylcholesta-8(9),14,24-trien-3beta-ol is reduced to 4,4-dimethylcholesta-8(9),24-dien-3beta-ol [TM7SF2]; 4,4-dimethylcholesta-8(9),14,24-trien-3beta-ol is reduced to 4,4-dimethylcholesta-8(9),24-dien-3beta-ol [LBR]; 4,4-dimethylcholesta-8(9),24-dien-3beta-ol is oxidized to 4-methyl,4-carboxycholesta-8(9),24-dien-3beta-ol

Participating genes (1): ERG11

These steps make up the pathway: Endogenous sterols
Reactome R-SCE-211976; GO: sterol metabolic process (GO:0016125)

Parent pathway: Cytochrome P450 - arranged by substrate type

References, PMID: 16584116, 16872679, 15102545